Organism: Oryza officinalis

Inferred computationally, by protein orthology, from the curated rice pathway; names of forms and residue numbers follow that pathway's proteins.

Steps, following the curated links (steps without a link are placed after those that make their inputs):

Reaction 1: Fungal recognition step 2: CEBiP:chitin activates CERK1
Inputs: CERK1:RacGEF1 + 2xCEBiP:Chitin
Outputs: Chitin:CEBiP:PhosCERK1:RacGEF1
Takes place in: plasma membrane
Where:
  CERK1:RacGEF1 = complex of Homologues of RacGEF1, Homologues of CERK1
  Homologues of RacGEF1 = any of OfLcomp53792_c0_seq2, OfLcomp53792_c0_seq1
  Homologues of CERK1 = any of CERK1 (OfLcomp15959_c0_seq12), CERK1 (OfLcomp15959_c0_seq20), CERK1 (OfLcomp15959_c0_seq13), CERK1 (OfLcomp15959_c0_seq11), CERK1 (OfLcomp15959_c0_seq4), CERK1 (OfLcomp15959_c0_seq6), CERK1 (OfLcomp15959_c0_seq1), CERK1 (OfLcomp15959_c0_seq3), CERK1 (OfLcomp15959_c0_seq19), CERK1 (OfLcomp15959_c0_seq7), CERK1 (OfLcomp15959_c0_seq21), CERK1 (OfLcomp18014_c0_seq1), CERK1 (OfLcomp15959_c0_seq10), CERK1 (OfLcomp15959_c0_seq2), CERK1 (OfLcomp15959_c0_seq9), CERK1 (OfLcomp15959_c0_seq16), CERK1 (OfLcomp15959_c0_seq17), CERK1 (OfLcomp15959_c0_seq14), CERK1 (OfLcomp18014_c0_seq2), CERK1 (OfLcomp15959_c0_seq15), CERK1 (OfLcomp15959_c0_seq18), CERK1 (OfLcomp15959_c0_seq5), CERK1 (OfLcomp15959_c0_seq8)
  2xCEBiP:Chitin = complex of 2 CEBiP (OfLcomp6688_c0_seq1), chitin (from fungal pathogen)
  chitin (from fungal pathogen) = complex of GlcNAc
  GlcNAc = aldehydo-N-acetyl-D-glucosamine
  Chitin:CEBiP:PhosCERK1:RacGEF1 = complex of Homologues of RacGEF1, Homologues of phosphorylated-CERK1, 2xCEBiP:Chitin
  Homologues of phosphorylated-CERK1 = any of phospho-phosphorylated-CERK1 (OfLcomp15959_c0_seq12), phospho-phosphorylated-CERK1 (OfLcomp15959_c0_seq20), phospho-phosphorylated-CERK1 (OfLcomp15959_c0_seq13), phospho-phosphorylated-CERK1 (OfLcomp15959_c0_seq11), phospho-phosphorylated-CERK1 (OfLcomp15959_c0_seq4), phospho-phosphorylated-CERK1 (OfLcomp15959_c0_seq6), phospho-phosphorylated-CERK1 (OfLcomp15959_c0_seq1), phospho-phosphorylated-CERK1 (OfLcomp15959_c0_seq3), phospho-phosphorylated-CERK1 (OfLcomp15959_c0_seq19), phospho-phosphorylated-CERK1 (OfLcomp15959_c0_seq7), phospho-phosphorylated-CERK1 (OfLcomp15959_c0_seq21), phospho-phosphorylated-CERK1 (OfLcomp18014_c0_seq1), phospho-phosphorylated-CERK1 (OfLcomp15959_c0_seq10), phospho-phosphorylated-CERK1 (OfLcomp15959_c0_seq2), phospho-phosphorylated-CERK1 (OfLcomp15959_c0_seq9), phospho-phosphorylated-CERK1 (OfLcomp15959_c0_seq16), phospho-phosphorylated-CERK1 (OfLcomp15959_c0_seq17), phospho-phosphorylated-CERK1 (OfLcomp15959_c0_seq14), phospho-phosphorylated-CERK1 (OfLcomp18014_c0_seq2), phospho-phosphorylated-CERK1 (OfLcomp15959_c0_seq15), phospho-phosphorylated-CERK1 (OfLcomp15959_c0_seq18), phospho-phosphorylated-CERK1 (OfLcomp15959_c0_seq5), phospho-phosphorylated-CERK1 (OfLcomp15959_c0_seq8)
  phospho-phosphorylated-CERK1 (OfLcomp15959_c0_seq12): with phosphorylated residue
  phospho-phosphorylated-CERK1 (OfLcomp15959_c0_seq20): with phosphorylated residue
  phospho-phosphorylated-CERK1 (OfLcomp15959_c0_seq13): with phosphorylated residue
  phospho-phosphorylated-CERK1 (OfLcomp15959_c0_seq11): with phosphorylated residue
  phospho-phosphorylated-CERK1 (OfLcomp15959_c0_seq4): with phosphorylated residue
  phospho-phosphorylated-CERK1 (OfLcomp15959_c0_seq6): with phosphorylated residue
  phospho-phosphorylated-CERK1 (OfLcomp15959_c0_seq1): with phosphorylated residue
  phospho-phosphorylated-CERK1 (OfLcomp15959_c0_seq3): with phosphorylated residue
  phospho-phosphorylated-CERK1 (OfLcomp15959_c0_seq19): with phosphorylated residue
  phospho-phosphorylated-CERK1 (OfLcomp15959_c0_seq7): with phosphorylated residue
  phospho-phosphorylated-CERK1 (OfLcomp15959_c0_seq21): with phosphorylated residue
  phospho-phosphorylated-CERK1 (OfLcomp18014_c0_seq1): with phosphorylated residue
  phospho-phosphorylated-CERK1 (OfLcomp15959_c0_seq10): with phosphorylated residue
  phospho-phosphorylated-CERK1 (OfLcomp15959_c0_seq2): with phosphorylated residue
  phospho-phosphorylated-CERK1 (OfLcomp15959_c0_seq9): with phosphorylated residue
  phospho-phosphorylated-CERK1 (OfLcomp15959_c0_seq16): with phosphorylated residue
  phospho-phosphorylated-CERK1 (OfLcomp15959_c0_seq17): with phosphorylated residue
  phospho-phosphorylated-CERK1 (OfLcomp15959_c0_seq14): with phosphorylated residue
  phospho-phosphorylated-CERK1 (OfLcomp18014_c0_seq2): with phosphorylated residue
  phospho-phosphorylated-CERK1 (OfLcomp15959_c0_seq15): with phosphorylated residue
  phospho-phosphorylated-CERK1 (OfLcomp15959_c0_seq18): with phosphorylated residue
  phospho-phosphorylated-CERK1 (OfLcomp15959_c0_seq5): with phosphorylated residue
  phospho-phosphorylated-CERK1 (OfLcomp15959_c0_seq8): with phosphorylated residue

Reaction 2: Fungal recognition Step 3: activation of Rac1 by Chitin: CEBiP:-phospho-CERK1:RacGEF1
Inputs: GTP [cytosol] + 2 Rac1GTPase:GDP [plasma membrane]
Outputs: GDP [cytosol] + Rac1GTPase:GTP [plasma membrane]
Catalyst: Chitin:CEBiP:PhosCERK1:RacGEF1 [plasma membrane], guanyl-nucleotide exchange factor activity
Where:
  Rac1GTPase:GDP = complex of Homologues of RAC1, GDP
  Homologues of RAC1 = any of RAC1 (OfLcomp70155_c0_seq1), RAC1 (OfLcomp475750_c0_seq1)
  Rac1GTPase:GTP = complex of Homologues of RAC1
Next: step 8

Reaction 3: Fungal recognition by LYP6 step 3: activation of Rac1
Inputs: GTP [cytosol] + Rac1GTPase:GDP [plasma membrane]
Outputs: GDP [cytosol] + Rac1GTPase:GTP [plasma membrane]
Catalyst: chitin:LYP6:phospho-CERK1:RacGEF1 [plasma membrane], guanyl-nucleotide exchange factor activity
Where:
  chitin:LYP6:phospho-CERK1:RacGEF1 = complex of chitin:LYP6, Homologues of phosphorylated-CERK1, Homologues of RacGEF1
  chitin:LYP6 = complex of Ghost homologue of LYP6, chitin (from fungal pathogen)
Next: step 8

Reaction 4: Fungal recognition by LYP4 step 3: activation of Rac1
Inputs: GTP [cytosol] + Rac1GTPase:GDP [plasma membrane]
Outputs: GDP [cytosol] + Rac1GTPase:GTP [plasma membrane]
Catalyst: chitin:LYP4:phospho-CERK1:RacGEF1 [plasma membrane], guanyl-nucleotide exchange factor activity
Where:
  chitin:LYP4:phospho-CERK1:RacGEF1 = complex of chitin:LYP4, Homologues of phosphorylated-CERK1, Homologues of RacGEF1
  chitin:LYP4 = complex of Ghost homologue of LYP4, chitin (from fungal pathogen)
Next: step 8

Reaction 5: Bacterial pathogen recognition by LYP4 step 3: activation of Rac1
Inputs: GTP [cytosol] + Rac1GTPase:GDP [plasma membrane]
Outputs: GDP [cytosol] + Rac1GTPase:GTP [plasma membrane]
Catalyst: peptidoglycan:LYP4:Phospho-CERK1:RacGEF1: [plasma membrane], guanyl-nucleotide exchange factor activity
Where:
  peptidoglycan:LYP4:Phospho-CERK1:RacGEF1: = complex of peptidoglycan:LYP4, Homologues of phosphorylated-CERK1, Homologues of RacGEF1
  peptidoglycan:LYP4 = complex of Ghost homologue of LYP4, Peptidoglycan (from bacterial pathogen)
  Peptidoglycan (from bacterial pathogen) = complex of peptidoglycan
  peptidoglycan (as a complex) = complex of peptidoglycan
Next: step 8

Reaction 6: dephosphorylation of Rac1:GTP
Inputs: GDP [cytosol] + Rac1GTPase:GTP [plasma membrane]
Outputs: GTP [cytosol] + Rac1GTPase:GDP [plasma membrane]
Activators (+): Homologues of SPIN6 [nucleoplasm]
Where:
  Homologues of SPIN6 = any of OfLcomp57697_c0_seq1, OfLcomp13807_c0_seq8, OfLcomp13807_c0_seq6, OfLcomp13807_c0_seq5, OfLcomp13807_c0_seq2, OfLcomp13807_c0_seq4, OfLcomp13807_c0_seq1, OfLcomp13807_c0_seq3, OfLcomp13807_c0_seq7

Reaction 7: Bacterial recognition by LYP6 step3:activation of Rac1 by LYP6:phospho-CERK1:RacGEF1
Inputs: GTP [cytosol] + Rac1GTPase:GDP [plasma membrane]
Outputs: GDP [cytosol] + Rac1GTPase:GTP [plasma membrane]
Catalyst: peptidoglycan:LYP6:phospho-CERK1:RacGEF1: [plasma membrane], GTP-dependent protein kinase activity (EC 2.7.11)
Where:
  peptidoglycan:LYP6:phospho-CERK1:RacGEF1: = complex of peptidoglycan:LYP6, Homologues of phosphorylated-CERK1, Homologues of RacGEF1
  peptidoglycan:LYP6 = complex of Ghost homologue of LYP6, Peptidoglycan (from bacterial pathogen)
Next: step 8

Reaction 8: RBOHB generate superoxide in plasma membrane in response to biotic stress
Inputs: O2 + NADPH
Outputs: NADP+ + H+ + O2.-
Takes place in: cytosol
Catalyst: phospho-phosphorylated-RBOHB (OfLcomp1796_c0_seq1) [plasma membrane], oxidoreductase activity, acting on NAD(P)H (EC 1.6)
Where:
  O2.- = superoxide
  phospho-phosphorylated-RBOHB (OfLcomp1796_c0_seq1): with phosphorylated residue

Reaction 9: phosphorylation of SPL11
Inputs: Homologues of SPL11
Outputs: Homologues of phosphorylated-SPL11
Takes place in: nucleoplasm
Catalyst: Homologues of SPIN6, protein kinase activity
Where:
  Homologues of SPL11 = any of SPL11 (OfLcomp52904_c0_seq1), SPL11 (OfLcomp3646_c0_seq1), SPL11 (OfLcomp11453_c0_seq1), SPL11 (OfLcomp3646_c0_seq2)
  Homologues of phosphorylated-SPL11 = any of phospho-phosphorylated-SPL11 (OfLcomp52904_c0_seq1), phospho-phosphorylated-SPL11 (OfLcomp3646_c0_seq1), phospho-phosphorylated-SPL11 (OfLcomp11453_c0_seq1), phospho-phosphorylated-SPL11 (OfLcomp3646_c0_seq2)
  phospho-phosphorylated-SPL11 (OfLcomp52904_c0_seq1): with phosphorylated residue
  phospho-phosphorylated-SPL11 (OfLcomp3646_c0_seq1): with phosphorylated residue
  phospho-phosphorylated-SPL11 (OfLcomp11453_c0_seq1): with phosphorylated residue
  phospho-phosphorylated-SPL11 (OfLcomp3646_c0_seq2): with phosphorylated residue

Reaction 10: ubiquitination of SPIN6
Inputs: Homologues of SPIN6
Outputs: Homologues of SPIN6 ubi
Takes place in: nucleoplasm
Catalyst: Homologues of phosphorylated-SPL11, ubiquitin-ubiquitin ligase activity
Where:
  Homologues of SPIN6 ubi = any of OfLcomp57697_c0_seq1 {ubiquitinylated lysine}, OfLcomp13807_c0_seq8 {ubiquitinylated lysine}, OfLcomp13807_c0_seq6 {ubiquitinylated lysine}, OfLcomp13807_c0_seq5 {ubiquitinylated lysine}, OfLcomp13807_c0_seq2 {ubiquitinylated lysine}, OfLcomp13807_c0_seq4 {ubiquitinylated lysine}, OfLcomp13807_c0_seq1 {ubiquitinylated lysine}, OfLcomp13807_c0_seq3 {ubiquitinylated lysine}, OfLcomp13807_c0_seq7 {ubiquitinylated lysine}

Reaction 11: Superoxide dismutase cytosol
Inputs: H+ + O2.-
Outputs: O2 + H2O2
Takes place in: cytosol
Catalyst: Homologues of copper/zinc superoxide dismutase, superoxide dismutase copper chaperone activity
Where:
  Homologues of copper/zinc superoxide dismutase = any of OfLcomp50149_c0_seq1, OfLcomp7866_c0_seq2, OfLcomp6501_c0_seq2, OfLcomp6501_c0_seq1, OfLcomp1636_c0_seq1, OfLcomp50149_c0_seq2
Follows, from another pathway: RBOHs generate superoxide from oxygen in plasma membrane

Reaction 12: phosphorylation of RBOHB by SDS2 complex
Inputs: RBOHB (OfLcomp1796_c0_seq1)
Outputs: phospho-phosphorylated-RBOHB (OfLcomp1796_c0_seq1)
Takes place in: plasma membrane
Catalyst: Homologues of phosphorylated-RLCK176 [cytosol], protein kinase activity
Where:
  Homologues of phosphorylated-RLCK176 = any of phospho-phosphorylated-RLCK176 (OfLcomp4106_c0_seq1), phospho-phosphorylated-RLCK176 (OfLcomp13573_c0_seq1), phospho-phosphorylated-RLCK176 (OfLcomp11888_c0_seq1)
  phospho-phosphorylated-RLCK176 (OfLcomp4106_c0_seq1): with phosphorylated residue
  phospho-phosphorylated-RLCK176 (OfLcomp13573_c0_seq1): with phosphorylated residue
  phospho-phosphorylated-RLCK176 (OfLcomp11888_c0_seq1): with phosphorylated residue

Genes (51): OfLcomp11453_c0_seq1, OfLcomp11888_c0_seq1, OfLcomp13573_c0_seq1, OfLcomp13807_c0_seq1, OfLcomp13807_c0_seq2, OfLcomp13807_c0_seq3, OfLcomp13807_c0_seq4, OfLcomp13807_c0_seq5, OfLcomp13807_c0_seq6, OfLcomp13807_c0_seq7, OfLcomp13807_c0_seq8, OfLcomp15959_c0_seq1, OfLcomp15959_c0_seq10, OfLcomp15959_c0_seq11, OfLcomp15959_c0_seq12, OfLcomp15959_c0_seq13, OfLcomp15959_c0_seq14, OfLcomp15959_c0_seq15, OfLcomp15959_c0_seq16, OfLcomp15959_c0_seq17, OfLcomp15959_c0_seq18, OfLcomp15959_c0_seq19, OfLcomp15959_c0_seq2, OfLcomp15959_c0_seq20, OfLcomp15959_c0_seq21, OfLcomp15959_c0_seq3, OfLcomp15959_c0_seq4, OfLcomp15959_c0_seq5, OfLcomp15959_c0_seq6, OfLcomp15959_c0_seq7, OfLcomp15959_c0_seq8, OfLcomp15959_c0_seq9, OfLcomp1636_c0_seq1, OfLcomp1796_c0_seq1, OfLcomp18014_c0_seq1, OfLcomp18014_c0_seq2, OfLcomp3646_c0_seq1, OfLcomp3646_c0_seq2, OfLcomp4106_c0_seq1, OfLcomp475750_c0_seq1, OfLcomp50149_c0_seq1, OfLcomp50149_c0_seq2, OfLcomp52904_c0_seq1, OfLcomp53792_c0_seq1, OfLcomp53792_c0_seq2, OfLcomp57697_c0_seq1, OfLcomp6501_c0_seq1, OfLcomp6501_c0_seq2, OfLcomp6688_c0_seq1, OfLcomp70155_c0_seq1, OfLcomp7866_c0_seq2

Name of the pathway: Recognition of fungal and bacterial pathogens and immunity response
Plant Reactome R-OOF-9611432; GO: response to stress (GO:0006950)

Parent pathway: Responses to stimuli: biotic stimuli and stresses